MapMan bin: Vesicle trafficking > post-Golgi trafficking > vesicle tethering > GARP/EARP complexes > component VPS51/UNH
Species: Oropetium thomaeum
Database: MapMan bin assignment (PLAZA 5.0)
Identifier: 22.3.4.8.1
Parent bin: Vesicle trafficking > post-Golgi trafficking > vesicle tethering > GARP/EARP complexes

Genes assigned to this bin (1):
- Ot_Chr4_g07496
